Lysine degradation I

Organism: Picea abies
Source: Plant Reactome R-PAB-1119446; GO: L-lysine catabolic process (GO:0019477)

Inferred computationally, by protein orthology, from the curated rice pathway; names of forms and residue numbers follow that pathway's proteins.

Part of: Amino acid catabolism

Steps:

(1) Lysine decarboxylase
Inputs: L-Lys
Outputs: CO2 + cadaverine
Compartment: cytosol
Catalysed by: adenosinemethionine decarboxylase with lysine decarboxylase activity, lysine decarboxylase activity (EC 4.1.1.18)
Where:
  L-Lys = L-lysinium(1+)
  adenosinemethionine decarboxylase with lysine decarboxylase activity = any of Homologues of adenosinemethionine decarboxylase (LOC_Os04g42090), Homologues of adenosinemethionine decarboxylase (LOC_Os09g25625)
  Homologues of adenosinemethionine decarboxylase (LOC_Os04g42090) = any of MA_9879049g0010, MA_10434945g0020, MA_402306g0010, MA_10434945g0010, MA_75633g0020, MA_100317g0010
  Homologues of adenosinemethionine decarboxylase (LOC_Os09g25625) = any of MA_9879049g0010, MA_10434945g0020, MA_402306g0010, MA_10434945g0010, MA_75633g0020, MA_100317g0010

Genes (6): MA_100317g0010, MA_10434945g0010, MA_10434945g0020, MA_402306g0010, MA_75633g0020, MA_9879049g0010